MapMan bin: Cytoskeleton organisation > microfilament network > actin organisation > regulator protein (SCAB)
Species: Secale cereale
Database: MapMan bin assignment (PLAZA 5.0)
Identifier: 20.2.3.1
Parent bin: Cytoskeleton organisation > microfilament network > actin organisation

Genes assigned to this bin (4):
- GWHGASIY016307
- GWHGASIY007046
- GWHGASIY024456
- GWHGASIY024459
